Lateral root development

Organism: Oryza glumaepatula
Source: Plant Reactome R-OGU-9030693; GO: lateral root development (GO:0048527)

Inferred computationally, by protein orthology, from the curated rice pathway; names of forms and residue numbers follow that pathway's proteins.

Part of: Root structure development
Child pathways:
- Lateral root initiation (followed by: Lateral root emergence)
- Lateral root emergence

Members (sub-pathways included) (6): OGLUM01G10950, OGLUM01G35360, OGLUM02G01490, OGLUM03G33370, OGLUM05G03480, OGLUM11G10140